DNA damage response > mismatch repair (MMR) > MLH1-PMS1 heterodimer > component PMS1
Petunia axillaris, MapMan bin assignment (PLAZA 5.0)

Identifier: 14.7.2.2
Parent bin: DNA damage response > mismatch repair (MMR) > MLH1-PMS1 heterodimer

Genes assigned to this bin (1):
- Peaxi162Scf00001ggene001
